# Virion - Hepatitis viruses - Volvox carteri f. nagariensis
KEGG pathway vcn03272
Organism: Volvox carteri f. nagariensis (Eukaryotes > Plants > Green algae > Chlorophyceae)
Projected from a reference pathway through KEGG orthologs, so not all of it need apply to this organism.
Class: Genetic Information Processing > Information processing in viruses

Genes:
* VOLCADRAFT_96198: programmed cell death protein 6 interacting protein X [K12200]
* VOLCADRAFT_60422: hypothetical protein [K12197]
* VOLCADRAFT_74263: hypothetical protein [K12196]
